EMBL GEMs Psychroflexus halocasei DSM 23581: Transport, extracellular
Organism: Psychroflexus halocasei DSM 23581
31 reactions and 21 genes.
The model file names no subsystems; reactions are grouped by the subsystem or pathway that their identifiers have in BiGG, VMH, KEGG or MetaCyc, so a group may be only a fragment of its pathway.

1. Acetaldehyde reversible transport (ACALDt)
   Acetaldehyde [extracellular space] <-> Acetaldehyde [cytosol]
   Genes: none (spontaneous)

2. L alanine reversible transport via proton symport (ALAt2r)
   L-Alanine [extracellular space] + H+ [extracellular space] <-> L-Alanine [cytosol] + H+ [cytosol]
   Genes: WP_093238914.1

3. Alanine-Sodium symporter (ALAt4)
   L-Alanine [extracellular space] + Sodium [extracellular space] -> L-Alanine [cytosol] + Sodium [cytosol]
   Genes: WP_093238914.1 or WP_093244409.1

4. ARGtiDF (ARGt5r)
   L-Arginine [extracellular space] <-> L-Arginine [cytosol]

5. Benzoate transport (diffusion) (BZt)
   Benzoate [extracellular space] <-> Benzoate [cytosol]
   Genes: none (spontaneous)

6. Choline transport via proton symport (CHLt2)
   Choline [extracellular space] + H+ [extracellular space] <-> Choline [cytosol] + H+ [cytosol]
   Genes: WP_093241083.1

7. CO2 transporter via diffusion (CO2t)
   CO2 [extracellular space] <-> CO2 [cytosol]
   Genes: none (spontaneous)

8. Deoxyadenosine transport in via proton symport (DADNt2)
   Deoxyadenosine [extracellular space] + H+ [extracellular space] -> Deoxyadenosine [cytosol] + H+ [cytosol]
   Genes: WP_093243885.1

9. Deoxycytidine transport in via proton symport (DCYTt2)
   Deoxycytidine [extracellular space] + H+ [extracellular space] -> Deoxycytidine [cytosol] + H+ [cytosol]
   Genes: WP_093243885.1

10. Deoxyuridine transport in via proton symport (DURIt2)
   Deoxyuridine [extracellular space] + H+ [extracellular space] -> Deoxyuridine [cytosol] + H+ [cytosol]
   Genes: WP_093243885.1

11. Glycolate transport via proton symport, reversible (GLYCLTt2r)
   Glycolate [extracellular space] + H+ [extracellular space] <-> Glycolate [cytosol] + H+ [cytosol]

12. Glycine reversible transport via proton symport (GLYt2r)
   Glycine [extracellular space] + H+ [extracellular space] <-> Glycine [cytosol] + H+ [cytosol]
   Genes: WP_093238914.1

13. H2O transport via diffusion (H2Ot)
   H2O [extracellular space] <-> H2O [cytosol]
   Genes: none (spontaneous)

14. H2St
   Hydrogen sulfide [extracellular space] <-> Hydrogen sulfide [cytosol]
   Genes: none (spontaneous)

15. Potassium reversible transport  via proton symport (Kt2r)
   H+ [extracellular space] + Potassium [extracellular space] -> H+ [cytosol] + Potassium [cytosol]
   Genes: WP_093239556.1 or WP_093239670.1 or WP_093239890.1

16. Melibiose transport in via symport (MELIBt2)
   H+ [extracellular space] + Melibiose [extracellular space] -> H+ [cytosol] + Melibiose [cytosol]

17. Sodium proton antiporter  HNA is 11 (NAt3_1)
   Sodium [cytosol] + H+ [extracellular space] -> H+ [cytosol] + Sodium [extracellular space]
   Genes: WP_093241797.1 or WP_093245491.1 or WP_093245496.1 or WP_093245501.1 or WP_093245506.1 or WP_093245511.1 or WP_093245515.1 or WP_093245525.1

18. Ammonia reversible transport (NH4t)
   Ammonium [extracellular space] <-> Ammonium [cytosol]
   Genes: none (spontaneous)

19. NMN permease (NMNP)
   NMN [extracellular space] -> NMN [cytosol]
   Genes: WP_093245901.1

20. NO transport (diffusion) (NOt)
   Nitric oxide [extracellular space] <-> Nitric oxide [cytosol]

21. O2 transport  diffusion (O2t)
   O2 [extracellular space] <-> O2 [cytosol]
   Genes: none (spontaneous)

22. Ornithine transport via diffusion (ORNt)
   Ornithine [extracellular space] <-> Ornithine [cytosol]

23. Phosphate reversible transport via symport (PIt2r)
   H+ [extracellular space] + Phosphate [extracellular space] <-> H+ [cytosol] + Phosphate [cytosol]
   Genes: WP_093241981.1

24. L proline reversible transport via proton symport (PROt2r)
   H+ [extracellular space] + L-Proline [extracellular space] <-> H+ [cytosol] + L-Proline [cytosol]
   Genes: WP_093239336.1 or WP_093241920.1 or WP_093242029.1

25. Na+/Proline-L symporter (PROt4)
   Sodium [extracellular space] + L-Proline [extracellular space] -> Sodium [cytosol] + L-Proline [cytosol]
   Genes: WP_093239336.1

26. Putrescine transport in via proton symport, reversible (PTRCt2)
   H+ [extracellular space] + Putrescine [extracellular space] -> H+ [cytosol] + Putrescine [cytosol]

27. Pyridoxine transport via diffusion (PYDXNtr)
   Pyridoxine [extracellular space] <-> Pyridoxine [cytosol]

28. SO4t4 2 (SO4t4_2)
   2 Sodium [extracellular space] + Sulfate [extracellular space] -> 2 Sodium [cytosol] + Sulfate [cytosol]
   Genes: WP_093241220.1

29. Thiamine transport in via proton symport (THMt2)
   H+ [extracellular space] + Thiamin [extracellular space] -> H+ [cytosol] + Thiamin [cytosol]

30. Uridine transport in via proton symport (URIt2)
   H+ [extracellular space] + Uridine [extracellular space] -> H+ [cytosol] + Uridine [cytosol]
   Genes: WP_093243885.1

31. Xanthine reversible transport (XANt)
   Xanthine [extracellular space] <-> Xanthine [cytosol]

Genes: WP_093238914.1, WP_093244409.1, WP_093241083.1, WP_093243885.1, WP_093239556.1, WP_093239670.1, WP_093239890.1, WP_093241797.1, WP_093245491.1, WP_093245496.1, WP_093245501.1, WP_093245506.1, WP_093245511.1, WP_093245515.1, WP_093245525.1, WP_093245901.1, WP_093241981.1, WP_093239336.1, WP_093241920.1, WP_093242029.1, WP_093241220.1